Pathway: Retinol metabolism - Rhincodon typus (whale shark)
KEGG pathway rtp00830
Organism: Rhincodon typus (whale shark) (Eukaryotes > Animals > other Vertebrates > Cartilaginous fishes)
Genes are placed on KEGG's reference pathway by orthology. The organism may not use every step.
Class: Metabolism > Metabolism of cofactors and vitamins

Reactions
- Retinal => Retinoate. Retinal + NAD+ + H2O <=> Retinoate + NADH + H+ (R02123, EC 1.2.1.36). Catalysed by retinal dehydrogenase: aldh1a2 (109914376), 109927365, aldh1a3 (109936109).
- Retinoate => all-trans-Retinoyl-beta-glucuronide. Retinoate + UDP-glucuronate <=> all-trans-Retinoyl-beta-glucuronide + UDP (R02902, EC 2.4.1.17). Catalysed by glucuronosyltransferase: 109912695, 109915024, 109926162, 109926163, 109926761, 109927091, 109930357, 109938079, 125485035.
- Retinoate => all-trans-18-Hydroxyretinoic acid. Retinoate + [Reduced NADPH---hemoprotein reductase] + Oxygen <=> all-trans-18-Hydroxyretinoic acid + [Oxidized NADPH---hemoprotein reductase] + H2O (R08390, EC 1.14.14.1, 1.14.14.-). Catalysed by cytochrome P450 family 3 subfamily A: 109917931, 109922256, 125487134; cytochrome P450 family 26 subfamily A: cyp26a1 (109927150).
- Retinoate => all-trans-5,6-Epoxyretinoic acid. Retinoate + NADPH + H+ + Oxygen <=> all-trans-5,6-Epoxyretinoic acid + NADP+ + H2O (R08391, EC 1.14.14.1). Catalysed by cytochrome P450 family 3 subfamily A: 109917931, 109922256, 125487134.
- Retinoate => all-trans-4-Hydroxyretinoic acid. Retinoate + [Reduced NADPH---hemoprotein reductase] + Oxygen <=> all-trans-4-Hydroxyretinoic acid + [Oxidized NADPH---hemoprotein reductase] + H2O (R08392, EC 1.14.14.1, 1.14.14.-). Catalysed by cytochrome P450 family 3 subfamily A: 109917931, 109922256, 125487134; cytochrome P450 family 26 subfamily A: cyp26a1.
- Retinal => Retinoate. Retinal + Oxygen + H2O <=> Retinoate + Hydrogen peroxide (R02125, EC 1.2.3.1). Catalysed by aldehyde oxidase: 109935677.
- 11-cis-Retinal <=> 11-cis-Retinol. 11-cis-Retinol + NAD+ <=> 11-cis-Retinal + NADH + H+ (R03048, EC 1.1.1.315, 1.1.1.-). Catalysed by 11-cis-retinol dehydrogenase / 3alpha-hydroxysteroid dehydrogenase: rdh5 (125487430); retinol dehydrogenase 10: rdh10a (109914827).
- 11-cis-Retinol => 11-cis-Retinyl palmitate. Palmitoyl-CoA + 11-cis-Retinol <=> CoA + 11-cis-Retinyl palmitate (R08381, EC 2.3.1.76). Catalysed by diacylglycerol O-acyltransferase 1: 109935410.
- 11-cis-Retinol => 11-cis-Retinyl palmitate. Palmitoylphosphatidylcholine + 11-cis-Retinol <=> 11-cis-Retinyl palmitate + 2-Acyl-sn-glycero-3-phosphocholine (R08389, EC 2.3.1.135). Catalysed by phosphatidylcholine-retinol O-acyltransferase: 109935078.
- 11-cis-Retinal <=> 11-cis-Retinol. 11-cis-Retinol + NADP+ <=> 11-cis-Retinal + NADPH + H+ (R08380, EC 1.1.1.-). Catalysed by retinol dehydrogenase 10: rdh10a.
- 9-cis-Retinol <=> 9-cis-Retinal. 9-cis-Retinol + NAD+ <=> 9-cis-Retinal + NADH + H+ (R08382, EC 1.1.1.315). Catalysed by 11-cis-retinol dehydrogenase / 3alpha-hydroxysteroid dehydrogenase: rdh5.
- 9-cis-Retinal => 9-cis-Retinoic acid. 9-cis-Retinal + Oxygen + H2O <=> 9-cis-Retinoic acid + Hydrogen peroxide (R08384, EC 1.2.3.1). Catalysed by aldehyde oxidase: 109935677.
- 9-cis-Retinal => 9-cis-Retinoic acid. 9-cis-Retinal + NAD+ + H2O <=> 9-cis-Retinoic acid + NADH + H+ (R08385, EC 1.2.1.36). Catalysed by retinal dehydrogenase: aldh1a2, 109927365, aldh1a3.
- 9-cis-Retinol <=> 9-cis-Retinal. 9-cis-Retinol + NADP+ <=> 9-cis-Retinal + NADPH + H+ (R08383, EC 1.1.1.-). Catalysed by dehydrogenase/reductase SDR family member 4: 109911798; retinol dehydrogenase 12: 109913152, si:ch211-107o10.3 (109933594), 109936308.
- Retinol <=> Retinal. Retinol + NAD+ <=> Retinal + NADH + H+ (R02124, EC 1.1.1.1, 1.1.1.105). Catalysed by S-(hydroxymethyl)glutathione dehydrogenase / alcohol dehydrogenase: 109921237; retinol dehydrogenase / 3alpha-hydroxysteroid dehydrogenase: 109934857; all-trans-retinol dehydrogenase (NAD+): 125487894; dehydrogenase/reductase SDR family member 7C: 109935856.
- Retinol => Retinyl ester. Acyl-CoA + Retinol <=> CoA + Retinyl ester (R02366, EC 2.3.1.76). Catalysed by diacylglycerol O-acyltransferase 1: 109935410.
- Retinyl ester => Retinol. Retinyl palmitate + H2O <=> Retinol + Hexadecanoic acid (R02368, EC 3.1.1.-). Catalysed by patatin-like phospholipase domain-containing protein 4: pnpla4 (109929273).
- Retinol <=> Retinyl palmitate. Palmitoyl-CoA + Retinol <=> CoA + Retinyl palmitate (R02367, EC 2.3.1.76). Catalysed by diacylglycerol O-acyltransferase 1: 109935410.
- Retinol => all-trans-13,14-Dihydroretinol. all-trans-13,14-Dihydroretinol + Acceptor <=> Retinol + Reduced acceptor (R07163, EC 1.3.99.23). Catalysed by all-trans-retinol 13,14-reductase: 109911920, si:ch1073-13h15.3 (109924324).
- Retinol <=> Retinal. Retinol + NADP+ <=> Retinal + NADPH + H+ (R08379, EC 1.1.1.300, 1.1.1.-). Catalysed by dehydrogenase/reductase SDR family member 4: 109911798; retinol dehydrogenase 8: zgc:109982 (109910460), rdh8a (109918581), zmp:0000001048 (109937272); retinol dehydrogenase 10: rdh10a; retinol dehydrogenase 12: 109913152, si:ch211-107o10.3, 109936308; retinol dehydrogenase 13: 109912882.
- Retinol => Retinyl ester. Phosphatidylcholine + Retinol <=> 2-Acyl-sn-glycero-3-phosphocholine + Retinyl ester (R08387, EC 2.3.1.135). Catalysed by phosphatidylcholine-retinol O-acyltransferase: 109935078.
- Retinyl ester => 11-cis-Retinol. Retinyl ester + H2O <=> 11-cis-Retinol + Fatty acid (R08388, EC 3.1.1.64). Catalysed by retinoid isomerohydrolase / lutein isomerase: 109936090.
- Retinol => all-trans-3,4-Didehydroretinol. Retinol + 2 Reduced adrenal ferredoxin + 2 H+ + Oxygen <=> all-trans-3,4-Didehydroretinol + 2 Oxidized adrenal ferredoxin + 2 H2O (R11952, EC 1.14.19.53). Catalysed by all-trans-retinol 3,4-desaturase: 109912647.
